5-phospho-alpha-D-ribose 1-diphosphate biosynthesis in Azospirillum humicireducens

Class: Metabolic intermediate biosynthesis. Proteins placed by automatic annotation (unreviewed entries).

Sub-pathway: 5-phospho-alpha-D-ribose 1-diphosphate from D-ribose 5-phosphate (route I)
Step 1 of 1: ribose-phosphate diphosphokinase (EC 2.7.6.1). Genes: prs (A6A40_08975, A0A160JGE4)
  D-ribose 5-phosphate + ATP = 5-phospho-alpha-D-ribose 1-diphosphate + AMP + H(+) [RHEA:15609]
